Pathway: beta-Lactam resistance - Rosistilla carotiformis
KEGG pathway rcf01501
Organism: Rosistilla carotiformis (Prokaryotes > Bacteria > Planctomycetota > Rosistilla)
Projected from a reference pathway through KEGG orthologs, so not all of it need apply to this organism.
Only part of this genome's gene assignments is listed here.
Class: Human Diseases > Drug resistance: antimicrobial

The beta-lactam antibiotics are the most widely used group of antibiotics, which exert their effect by interfering with the structural crosslinking of peptidoglycans in bacterial cell walls. Over the past decades, a rapid increase in the number of beta-lactam-resistant clinical isolates is observed. Bacterial resistance to beta-lactam antibiotics can be achieved by any of the following strategies: producing inactivating enzymes called beta-lactamases, altering the beta-lactam targets of penicillin-binding proteins (PBPs), reducing transport of beta-lactams into the periplasmic space via changes in porins, and using the mechanisms for exclusion of beta-lactams by way of efflux pumps. Resistance may result from intrinsic properties of organisms, through gene mutations, and through plasmid- and transposon-specified genes.

Interactions and regulation (reference wiring, genes placed by orthology)
* Key: -> activation, -| inhibition, => induced expression, =| repressed expression, --- binding, -+- dissociation, ..> indirect effect, -/- lost interaction, ... state change.
* beta-Lactam antibiotics -| the complex of mdtC_2 group (mdtC_2, bepE_2, bepE_3, mdtC_3) + mdtA_1 group (mdtA_1, ttgD_2, bepD, macA_6) + cusC_2 group (cusC_2, Poly24_18290 [tolC], Poly24_19780 [tolC], Poly24_38880 [tolC])
* beta-Lactam antibiotics -> oppA group (oppA, dppB, oppC, oppD, oppF) (indirect effect)

Genes
* blaI (Poly24_48710): BlaI family transcriptional regulator, penicillinase repressor [K02171]
* mdtA_1 (Poly24_03980): membrane fusion protein, multidrug efflux system [K03585]
* ttgD_2 (Poly24_22520): membrane fusion protein, multidrug efflux system [K03585]
* bepD (Poly24_24180): membrane fusion protein, multidrug efflux system [K03585]
* macA_6 (Poly24_54730): membrane fusion protein, multidrug efflux system [K03585]
* oppF (Poly24_11550): Oligopeptide transport ATP-binding protein OppF [K10823]
* Poly24_18290: Outer membrane efflux protein [K12340]
* Poly24_19780: Outer membrane efflux protein [K12340]
* Poly24_38880: Outer membrane efflux protein [K12340]
* oppA (Poly24_35500): Oligopeptide-binding protein OppA precursor [K15580]
* dppB (Poly24_40060): Dipeptide transport system permease protein DppB [K15581]
* oppC (Poly24_40050): Oligopeptide transport system permease protein OppC [K15582]
* oppD (Poly24_40040): Oligopeptide transport ATP-binding protein OppD [K15583]
* mdtC_2 (Poly24_03970): multidrug efflux pump [K18138]
* bepE_2 (Poly24_22530): multidrug efflux pump [K18138]
* bepE_3 (Poly24_24190): multidrug efflux pump [K18138]
* mdtC_3 (Poly24_54720): multidrug efflux pump [K18138]
* cusC_2 (Poly24_24200): outer membrane protein, multidrug efflux system [K18139]
